modelHpoBIGG (hanpo-GEM): Histidine metabolism
Organism: Ogataea polymorpha
20 reactions and 15 genes.

1. aldehyde dehydrogenase (3-aminopropanal, NAD) (r_0172), EC 1.2.1.3
   3-aminopropanal + H2O + NAD => beta-alanine + 2 H+ + NADH  (cytoplasm)
   Genes: Hanpo2_16609 or Hanpo2_16656 or Hanpo2_16764 or Hanpo2_50694 or Hanpo2_92047 or Hanpo2_92307 or Hanpo2_94101 or Hanpo2_98060
   Evidence: PMID 12586697
   Note: Included by getModelFromHomology

2. aldehyde dehydrogenase (acetaldehyde, NADP) (r_0173), EC 1.2.1.4
   acetaldehyde + H2O + NADP(+) => acetate + 2 H+ + NADPH  (cytoplasm)
   Genes: Hanpo2_16609 or Hanpo2_16656 or Hanpo2_16764 or Hanpo2_50694 or Hanpo2_92047 or Hanpo2_92307 or Hanpo2_94101
   Evidence: PMID 15256563
   Note: Included by getModelFromHomology

3. aldehyde dehydrogenase (acetylaldehyde, NAD) (r_0174), EC 1.2.1.5
   acetaldehyde + H2O + NAD => acetate + 2 H+ + NADH  (mitochondrion)
   Genes: Hanpo2_16609 or Hanpo2_16656 or Hanpo2_16764 or Hanpo2_50694 or Hanpo2_92047 or Hanpo2_92307 or Hanpo2_94101
   Evidence: PMID 15256563
   Note: Included by getModelFromHomology

4. aldehyde dehydrogenase (acetylaldehyde, NADP) (r_0175), EC 1.2.1.5
   acetaldehyde + H2O + NADP(+) => acetate + 2 H+ + NADPH  (mitochondrion)
   Genes: Hanpo2_16609 or Hanpo2_16656 or Hanpo2_16764 or Hanpo2_50694 or Hanpo2_92047 or Hanpo2_92307 or Hanpo2_94101
   Evidence: PMID 15256563
   Note: Included by getModelFromHomology

5. aldehyde dehydrogenase (indole-3-acetaldehyde, NAD) (r_0176), EC 1.2.1.5
   H2O + indol-3-ylacetaldehyde + NAD => 2 H+ + indole-3-acetate + NADH  (mitochondrion)
   Genes: Hanpo2_16609 or Hanpo2_16656 or Hanpo2_16764 or Hanpo2_50694 or Hanpo2_92047 or Hanpo2_92307 or Hanpo2_94101
   Note: Included by getModelFromHomology

6. aldehyde dehydrogenase (indole-3-acetaldehyde, NADP) (r_0177), EC 1.2.1.4
   H2O + indol-3-ylacetaldehyde + NADP(+) => 2 H+ + indole-3-acetate + NADPH  (cytoplasm)
   Genes: Hanpo2_16609 or Hanpo2_16656 or Hanpo2_16764 or Hanpo2_50694 or Hanpo2_92047 or Hanpo2_92307 or Hanpo2_94101
   Note: Included by getModelFromHomology

7. aldehyde dehydrogenase (indole-3-acetaldehyde, NADP) (r_0178), EC 1.2.1.5
   H2O + indol-3-ylacetaldehyde + NADP(+) => 2 H+ + indole-3-acetate + NADPH  (mitochondrion)
   Genes: Hanpo2_16609 or Hanpo2_16656 or Hanpo2_16764 or Hanpo2_50694 or Hanpo2_92047 or Hanpo2_92307 or Hanpo2_94101
   Evidence: PMID 9675847
   Note: Included by getModelFromHomology

8. aldehyde dehydrogenase (phenylacetaldehyde, NAD) (r_0185), EC 1.2.1.3
   H2O + NAD + phenylacetaldehyde => 2 H+ + NADH + phenylacetic acid  (cytoplasm)
   Genes: Hanpo2_16609 or Hanpo2_16656 or Hanpo2_16764 or Hanpo2_50694 or Hanpo2_92047 or Hanpo2_92307 or Hanpo2_94101
   Evidence: PMID 8801420
   Note: Included by getModelFromHomology

9. Aminobutyraldehyde dehydrogenase (r_0201), EC 1.2.1.5
   4-aminobutanal + H2O + NAD => gamma-aminobutyrate + 2 H+ + NADH  (mitochondrion)
   Genes: Hanpo2_16609 or Hanpo2_16656 or Hanpo2_16764 or Hanpo2_50694 or Hanpo2_92047 or Hanpo2_92307 or Hanpo2_94101
   Note: Included by getModelFromHomology

10. ATP phosphoribosyltransferase (r_0225), EC 2.4.2.17
   ATP + PRPP => 5-phosphoribosyl-ATP + diphosphate  (cytoplasm)
   Genes: Hanpo2_84904
   Note: Included by getModelFromHomology

11. phosphoribosyl-ATP pyrophosphatase (r_0910), EC 1.1.1.23, 3.5.4.19, 3.6.1.31
   5-phosphoribosyl-ATP + H2O => 1-(5-phosphoribosyl)-5'-AMP + diphosphate + H+  (cytoplasm)
   Genes: Hanpo2_85162
   Note: Included by getModelFromHomology

12. phosphoribosyl-AMP cyclohydrolase (r_0909), EC 1.1.1.23, 3.5.4.19, 3.6.1.31
   1-(5-phosphoribosyl)-5'-AMP + H2O => 1-(5-phospho-D-ribosyl)-5-[(5-phospho-D-ribosylamino)methylideneamino]imidazole-4-carboxamide  (cytoplasm)
   Genes: Hanpo2_85162
   Evidence: PMID 7049842
   Note: Included by getModelFromHomology

13. 1-(5-phosphoribosyl)-5-[(5-phosphoribosylamino)methylideneamino)imidazole-4-carboxamide isomerase (r_0007), EC 5.3.1.16
   1-(5-phospho-D-ribosyl)-5-[(5-phospho-D-ribosylamino)methylideneamino]imidazole-4-carboxamide => 5-[(5-phospho-1-deoxy-D-ribulos-1-ylamino)methylideneamino]-1-(5-phospho-D-ribosyl)imidazole-4-carboxamide  (cytoplasm)
   Genes: Hanpo2_76992
   Note: Included by getModelFromHomology

14. Imidazole-glycerol-3-phosphate synthase (r_0563), EC 2.4.2.-, 4.1.3.-
   5-[(5-phospho-1-deoxy-D-ribulos-1-ylamino)methylideneamino]-1-(5-phospho-D-ribosyl)imidazole-4-carboxamide + L-glutamine => AICAR + D-erythro-1-(imidazol-4-yl)glycerol 3-phosphate + H+ + L-glutamate  (cytoplasm)
   Genes: Hanpo2_94646
   Note: Included by getModelFromHomology

15. imidazoleglycerol-phosphate dehydratase (r_0564), EC 4.2.1.19
   D-erythro-1-(imidazol-4-yl)glycerol 3-phosphate => 3-(imidazol-4-yl)-2-oxopropyl dihydrogen phosphate + H2O  (cytoplasm)
   Genes: Hanpo2_5846
   Note: Included by getModelFromHomology

16. histidinol-phosphate transaminase (r_0538), EC 2.6.1.9
   3-(imidazol-4-yl)-2-oxopropyl dihydrogen phosphate + L-glutamate => 2-oxoglutarate + L-histidinol phosphate  (cytoplasm)
   Genes: Hanpo2_102119
   Note: Included by getModelFromHomology

17. histidinol-phosphatase (r_0537), EC 3.1.3.15
   H2O + L-histidinol phosphate => L-histidinol + phosphate  (cytoplasm)
   Genes: Hanpo2_75409
   Note: Included by getModelFromHomology

18. histidinol dehydrogenase (r_0536), EC 1.1.1.23, 3.5.4.19, 3.6.1.31
   H2O + L-histidinol + 2 NAD => 3 H+ + L-histidine + 2 NADH  (cytoplasm)
   Genes: Hanpo2_85162
   Note: Included by getModelFromHomology

19. acetaldehyde dehydrogenase (r_2116), EC 1.2.1.3
   acetaldehyde + H2O + NAD => acetate + H+ + NADH  (cytoplasm)
   Genes: Hanpo2_16609 or Hanpo2_16656 or Hanpo2_16764 or Hanpo2_50694 or Hanpo2_92047 or Hanpo2_92307 or Hanpo2_94101 or Hanpo2_98060
   Note: Included by getModelFromHomology

20. raffinose invertase (r_4042), EC 5.3.1.16
   raffinose => D-fructose + melibiose  (extracellular)
   Genes: Hanpo2_76992
   Evidence: PMID 4967422
   Note: Included by getModelFromHomology

Genes: Hanpo2_76992, Hanpo2_16609, Hanpo2_16656, Hanpo2_16764, Hanpo2_50694, Hanpo2_92047, Hanpo2_92307, Hanpo2_94101, Hanpo2_98060, Hanpo2_84904, Hanpo2_85162, Hanpo2_75409, Hanpo2_102119, Hanpo2_94646, Hanpo2_5846